Tolypothrix sp. PCC 7601
========================

Carbohydrate-active enzymes of this genome, by CAZy family (locus or protein name [GenBank protein]).
Taxonomy ID: 1188
Lineage: cellular organisms; Bacteria; Bacillati; Cyanobacteriota/Melainabacteria group; Cyanobacteriota; Cyanophyceae; Nostocales; Tolypothrichaceae; Tolypothrix; unclassified Tolypothrix
Glycoside Hydrolases (GH) in 44 proteins; GlycosylTransferases (GT) in 166 proteins; Polysaccharide Lyases (PL) in 2 proteins; Carbohydrate Esterases (CE) in 6 proteins; Carbohydrate-Binding Modules (CBM) in 14 proteins

GH3
  HG267_05940 (NagZ) [UYD35327.1]
GH10
  HG267_12270 [UYD36443.1]
GH13
  HG267_01130 (TreY) [UYD34493.1]
  HG267_02985 [UYD34801.1]
  HG267_01385 [UYD34536.1]
GH13+CBM20
  HG267_20200 [UYD31455.1]
  HG267_17540 [UYD37364.1]
GH18
  HG267_40760 [UYD38856.1]
GH23
  HG267_24140 [UYD32152.1]
GH24
  HG267_39405 [UYD38556.1]
GH25
  HG267_29080 [UYD33001.1]
GH28
  HG267_30690 [UYD33278.1]
GH37
  HG267_01135 [UYD34494.1]
GH38
  HG267_03115 [UYD34824.1]
GH57
  HG267_20760 [UYD31557.1]
  HG267_33675 [UYD33785.1]
  HG267_01420 [UYD34543.1]
GH65
  HG267_19250 (PgmB) [UYD31284.1]
  HG267_36005 (PgmB) [UYD34209.1]
GH74
  HG267_21970 [UYD31770.1]
GH77
  HG267_23545 (MalQ) [UYD32043.1]
GH100
  HG267_16335 [UYD37151.1]
  HG267_16330 [UYD37150.1]
GH102
  HG267_34155 [UYD33871.1]
  HG267_03695 [UYD34926.1]
GH104
  HG267_17635 [UYD37803.1]
  HG267_37245 [UYD38292.1]
GH116
  HG267_19540 [UYD31338.1]
GH133
  HG267_18320 [UYD37498.1]
  HG267_16665 [UYD37210.1]
GH176
  HG267_35810 [UYD34174.1]
  HG267_14930 [UYD36902.1]
GHnc
  HG267_24290 [UYD32178.1]
  HG267_36450 [UYD34282.1]
  HG267_35120 [UYD34047.1]
  HG267_01545 [UYD34567.1]
  HG267_31080 [UYD33343.1]
  HG267_11930 [UYD36380.1]
GT1
  HG267_26125 [UYD32482.1]
  HG267_36125 [UYD34230.1]
  HG267_26130 [UYD32483.1]
  HG267_36130 [UYD34231.1]
  HG267_30365 [UYD33228.1]
  HG267_16480 (fragment) [UYD37179.1]
  HG267_16485 (fragment) [UYD37180.1]
  HG267_38930 [UYD38473.1]
GT2
  HG267_21965 (fragment) [UYD31769.1]
  HG267_20240 [UYD31461.1]
  HG267_21960 (fragment) [UYD31768.1]
  HG267_20285 [UYD31470.1]
  HG267_22290 [UYD31821.1]
  HG267_22305 [UYD31824.1]
  HG267_21785 [UYD31737.1]
  HG267_21955 [UYD31767.1]
  HG267_21680 [UYD31718.1]
  HG267_23820 [UYD32095.1]
  HG267_23375 [UYD32011.1]
  HG267_21790 [UYD31738.1]
  HG267_21825 [UYD31745.1]
  HG267_22295 [UYD31822.1]
  HG267_18825 [UYD31209.1]
  HG267_21810 [UYD31742.1]
  HG267_02820 [UYD34771.1]
  HG267_36155 [UYD34236.1]
  HG267_31890 [UYD33477.1]
  HG267_02115 [UYD34667.1]
  HG267_31925 [UYD33483.1]
  HG267_08845 [UYD35842.1]
  HG267_29580 [UYD33092.1]
  HG267_04275 [UYD35031.1]
  HG267_03240 [UYD34847.1]
  HG267_03245 [UYD34848.1]
  HG267_08050 [UYD35693.1]
  HG267_31645 [UYD33437.1]
  HG267_03155 [UYD34831.1]
  HG267_00520 [UYD34386.1]
  HG267_03175 [UYD34834.1]
  HG267_08310 [UYD35743.1]
  HG267_03235 [UYD34846.1]
  HG267_01975 [UYD34644.1]
  HG267_02815 [UYD37582.1]
  HG267_36885 [UYD38257.1]
  HG267_18480 [UYD37525.1]
  HG267_11070 [UYD36228.1]
  HG267_07505 [UYD37651.1]
  HG267_17625 [UYD37379.1]
  HG267_11325 [UYD36270.1]
  HG267_14425 [UYD36811.1]
  HG267_31930 [UYD38027.1]
  HG267_02290 [UYD37575.1]
  HG267_20230 [UYD37841.1]
  HG267_12525 [UYD36488.1]
  HG267_18065 [UYD37456.1]
  HG267_17200 [UYD37306.1]
  HG267_17180 [UYD37302.1]
GT4
  HG267_20265 [UYD31466.1]
  HG267_21260 [UYD31643.1]
  HG267_21755 [UYD31731.1]
  HG267_20840 [UYD31572.1]
  HG267_22315 [UYD31826.1]
  HG267_22675 [UYD31887.1]
  HG267_22280 [UYD31819.1]
  HG267_20220 [UYD31459.1]
  HG267_21750 [UYD31730.1]
  HG267_21720 [UYD31726.1]
  HG267_22330 [UYD31829.1]
  HG267_22285 [UYD31820.1]
  HG267_21735 [UYD31727.1]
  HG267_22325 [UYD31828.1]
  HG267_21950 [UYD31766.1]
  HG267_22320 [UYD31827.1]
  HG267_23825 [UYD32096.1]
  HG267_19245 [UYD31283.1]
  HG267_21740 [UYD31728.1]
  HG267_20815 [UYD31568.1]
  HG267_03935 [UYD34969.1]
  HG267_01970 [UYD34643.1]
  HG267_03985 [UYD34977.1]
  HG267_04265 [UYD35029.1]
  HG267_08010 [UYD35685.1]
  HG267_27220 [UYD32671.1]
  HG267_01440 [UYD34547.1]
  HG267_00715 [UYD34420.1]
  HG267_08030 [UYD35689.1]
  HG267_02110 [UYD34666.1]
  HG267_31055 [UYD33339.1]
  HG267_26635 [UYD32568.1]
  HG267_36145 [UYD34234.1]
  HG267_08125 [UYD35708.1]
  HG267_07855 [UYD35666.1]
  HG267_05975 [UYD35334.1]
  HG267_05365 [UYD35226.1]
  HG267_30670 [UYD33276.1]
  HG267_31675 [UYD33441.1]
  HG267_05065 [UYD35170.1]
  HG267_36150 [UYD34235.1]
  HG267_02835 [UYD34773.1]
  HG267_27230 [UYD32673.1]
  HG267_08020 [UYD35687.1]
  HG267_05980 [UYD35335.1]
  HG267_03780 [UYD34941.1]
  HG267_08045 [UYD35692.1]
  HG267_05420 [UYD35237.1]
  HG267_29110 [UYD33007.1]
  HG267_08040 [UYD35691.1]
  HG267_02100 [UYD34664.1]
  HG267_05370 [UYD35227.1]
  HG267_03210 (fragment) [UYD34841.1]
  HG267_08015 [UYD35686.1]
  HG267_30675 [UYD37997.1]
  HG267_12510 [UYD36485.1]
  HG267_16440 [UYD37171.1]
  HG267_12505 [UYD36484.1]
  HG267_16460 [UYD37175.1]
  HG267_12295 [UYD36448.1]
  HG267_20835 (fragment) [UYD37847.1]
  HG267_17190 [UYD37304.1]
  HG267_11755 [UYD36346.1]
  HG267_18280 [UYD37492.1]
  HG267_17205 [UYD37307.1]
  HG267_10690 [UYD36157.1]
  HG267_12530 [UYD36489.1]
  HG267_30685 (fragment) [UYD37998.1]
  HG267_18270 [UYD37490.1]
  HG267_17135 [UYD37295.1]
  HG267_12520 [UYD36487.1]
  HG267_12285 [UYD36446.1]
  HG267_16465 [UYD37176.1]
  HG267_21880 [UYD37861.1]
GT5
  HG267_24560 (GlgA) [UYD32223.1]
  HG267_12605 (GlgA) [UYD36502.1]
GT8
  HG267_21820 [UYD31744.1]
GT9
  HG267_08585 [UYD35795.1]
GT19
  HG267_29155 (LpxB) [UYD33016.1]
GT21
  HG267_36435 (HpnI) [UYD38082.1]
GT26
  HG267_22265 [UYD31816.1]
  HG267_27740 [UYD32759.1]
  HG267_12280 [UYD36445.1]
  HG267_21990 [UYD37866.1]
  HG267_40935 [UYD38898.1]
GT28
  HG267_06025 (MurG) [UYD35343.1]
GT35
  HG267_08785 (GlgP) [UYD35832.1]
  HG267_15100 (GlgP) [UYD36933.1]
GT39
  HG267_17515 [UYD37360.1]
GT41
  HG267_11760 [UYD36347.1]
GT51
  HG267_08370 (PbpC) [UYD35755.1]
  HG267_26735 [UYD32585.1]
  HG267_05600 [UYD35268.1]
  HG267_18255 [UYD37813.1]
  HG267_16305 [UYD37145.1]
GT119
  HG267_11875 (RodA) [UYD36369.1]
  HG267_05335 [UYD35220.1]
GT121
  HG267_28725 (IctB) [UYD32935.1]
GTnc
  HG267_21780 [UYD31736.1]
  HG267_23160 [UYD31975.1]
  HG267_21765 [UYD31733.1]
  HG267_33740 [UYD33797.1]
  HG267_27215 [UYD32670.1]
  HG267_31665 [UYD33439.1]
  HG267_31340 [UYD33391.1]
  HG267_08055 [UYD35694.1]
  HG267_02120 [UYD34668.1]
  HG267_31655 [UYD33438.1]
  HG267_12275 [UYD36444.1]
PLnc
  HG267_21305 [UYD31650.1]
  HG267_04510 [UYD35074.1]
CE4
  HG267_23135 [UYD31970.1]
  HG267_23955 [UYD32119.1]
  HG267_29505 [UYD33077.1]
  HG267_07420 [UYD37648.1]
CE9
  HG267_10340 (NagA) [UYD36100.1]
CE11
  HG267_29140 [UYD33013.1]
CBM48+GH13
  HG267_18910 (GlgB) [UYD31223.1]
  HG267_32830 [UYD33636.1]
  HG267_32805 [UYD33631.1]
  HG267_01125 (TreZ) [UYD34492.1]
  HG267_09220 (GlgX) [UYD35903.1]
CBM50
  HG267_10205 [UYD36077.1]
  HG267_30795 [UYD33295.1]
  HG267_08615 [UYD35800.1]
  HG267_40770 [UYD38858.1]
CBM50+GH19
  HG267_25670 [UYD32403.1]
CBM57+CBM57+CBM57
  HG267_07490 [UYD35600.1]
  HG267_07495 [UYD35601.1]